Organism: Paraglaciecola arctica BSs20135. Proteins placed by automatic annotation (unreviewed entries).

Sub-pathway: menaquinol from 1,4-dihydroxy-2-naphthoate
Step 2 of 2: demethylmenaquinone methyltransferase (EC 2.1.1.163); 2-methoxy-6-polyprenyl-1,4-benzoquinol methylase (EC 2.1.1.201). Genes: ubiE (GARC_4905, K6YUL3)
  a 2-demethylmenaquinol + S-adenosyl-L-methionine = a menaquinol + S-adenosyl-L-homocysteine + H(+) [RHEA:42640]
  a 2-methoxy-6-(all-trans-polyprenyl)benzene-1,4-diol + S-adenosyl-L-methionine = a 5-methoxy-2-methyl-3-(all-trans-polyprenyl)benzene-1,4-diol + S-adenosyl-L-homocysteine + H(+) [RHEA:28286]

Pathway: menaquinone biosynthesis (quinol/quinone metabolism) in Paraglaciecola arctica BSs20135.
